NAD(+) biosynthesis in Amedibacillus dolichus

Class: Cofactor biosynthesis. Proteins placed by automatic annotation (unreviewed entries).

Sub-pathway: nicotinate D-ribonucleotide from nicotinate
Step 1 of 1: nicotinate phosphoribosyltransferase (EC 6.3.4.21). Genes: DWZ83_02605 (A0A415PP57)
  5-phospho-alpha-D-ribose 1-diphosphate + nicotinate + ATP + H2O = nicotinate beta-D-ribonucleotide + ADP + phosphate + diphosphate [RHEA:36163]

Sub-pathway: deamido-NAD(+) from nicotinate D-ribonucleotide
Step 1 of 1: nicotinate-nucleotide adenylyltransferase (EC 2.7.7.18); bis(5'-nucleosyl)-tetraphosphatase (symmetrical) (EC 3.6.1.41). Genes: nadD (DWZ83_01865, A0A415PQC9)
  nicotinate beta-D-ribonucleotide + ATP + H(+) = deamido-NAD(+) + diphosphate [RHEA:22860]
  P(1),P(4)-bis(5'-adenosyl) tetraphosphate + H2O = 2 ADP + 2 H(+) [RHEA:24252]

Sub-pathway: NAD(+) from deamido-NAD(+) (L-Gln route)
Step 1 of 1: NAD(+) synthase (glutamine-hydrolyzing) (EC 6.3.5.1). Genes: nadE (DWZ83_01465, A0A415PQM7)
  deamido-NAD(+) + L-glutamine + ATP + H2O = L-glutamate + AMP + diphosphate + NAD(+) + H(+) [RHEA:24384]
